Organism: Paracoccus alkanivorans. Proteins placed by automatic annotation (unreviewed entries).

Sub-pathway: D-ribose 5-phosphate from beta-D-ribopyranose
Step 1 of 2: D-ribose pyranase (EC 5.4.99.62). Genes: rbsD (C9E81_07025, A0A3M0MFS0)
  beta-D-ribopyranose = beta-D-ribofuranose [RHEA:25432]
Step 2 of 2: ribokinase (EC 2.7.1.15). Genes: rbsK (C9E81_09675, A0A3M0MCZ9)
  D-ribose + ATP = D-ribose 5-phosphate + ADP + H(+) [RHEA:13697]

Pathway: D-ribose degradation (carbohydrate metabolism) in Paracoccus alkanivorans.
